Phosphatidylethanolamine biosynthesis in Saccharobesus litoralis

Class: Phospholipid metabolism. Proteins placed by automatic annotation (unreviewed entries).

Sub-pathway: phosphatidylethanolamine from CDP-diacylglycerol
Step 2 of 2: phosphatidylserine decarboxylase (EC 4.1.1.65). Genes: psd (C2869_20375, A0A2S0VWL5)
  a 1,2-diacyl-sn-glycero-3-phospho-L-serine + H(+) = a 1,2-diacyl-sn-glycero-3-phosphoethanolamine + CO2 [RHEA:20828]
